Gluconeogenesis in Amborella trichopoda

Class: Carbohydrate biosynthesis. Proteins placed by automatic annotation (unreviewed entries).

Member: phosphoenolpyruvate carboxykinase (ATP) (EC 4.1.1.49). Genes: AMTR_s00033p00009800 (U5D1D0), AMTR_s00002p00226510 (W1P2M1), AMTR_s01836p00003830 (W1PLN9), AMTR_s00934p00009020 (W1PNE9), AMTR_s00184p00017980 (W1PPJ4), AMTR_s00184p00019270 (W1PVU6), AMTR_s00184p00023820 (W1PVV2), AMTR_s00184p00021600 (W1PX28)
  oxaloacetate + ATP = phosphoenolpyruvate + ADP + CO2 [RHEA:18617]
